# C5-Branched dibasic acid metabolism - Anoxybacillus ayderensis
KEGG pathway aayd00660
Organism: Anoxybacillus ayderensis (Prokaryotes > Bacteria > Bacilli > Anoxybacillus)
Projected from a reference pathway through KEGG orthologs, so not all of it need apply to this organism.
Only part of this genome's gene assignments is listed here.
Class: Metabolism > Carbohydrate metabolism

Isoleucine biosynthesis, pyruvate => 2-oxobutanoate (module M00535, partly present)
Step 1: Pyruvate => (R)-2-Methylmalate. Reaction R07399.
Step 2: (R)-2-Methylmalate <=> 2-Methylmaleate. (R)-2-Methylmalate <=> 2-Methylmaleate + H2O (R03896, EC 4.2.1.35). Catalysed by 3-isopropylmalate/(R)-2-methylmalate dehydratase large subunit: leuC (B379_10830); 3-isopropylmalate/(R)-2-methylmalate dehydratase small subunit: leuD (B379_10835).
Step 3: 2-Methylmaleate <=> D-erythro-3-Methylmalate. 2-Methylmaleate + H2O <=> D-erythro-3-Methylmalate (R03898, EC 4.2.1.35). Catalysed by 3-isopropylmalate/(R)-2-methylmalate dehydratase large subunit: leuC; 3-isopropylmalate/(R)-2-methylmalate dehydratase small subunit: leuD.
Step 4: D-erythro-3-Methylmalate <=> 2-Oxobutanoate. 2-Oxobutanoate + CO2 + NADH + H+ <=> D-erythro-3-Methylmalate + NAD+ (R00994, EC 1.1.1.85). Catalysed by 3-isopropylmalate dehydrogenase: leuB (B379_10825).

Further reactions
  Pyruvate => (S)-2-Acetolactate. (S)-2-Acetolactate + CO2 <=> 2 Pyruvate (R00226, EC 2.2.1.6). Catalysed by acetolactate synthase I/II/III large subunit: ilvB (B379_10805), B379_14085; acetolactate synthase I/III small subunit: B379_10810.
  Itaconate <=> Itaconyl-CoA. ATP + Itaconate + CoA <=> ADP + Orthophosphate + Itaconyl-CoA (R02404, EC 6.2.1.5). Catalysed by succinyl-CoA synthetase alpha subunit: B379_01215; succinyl-CoA synthetase beta subunit: B379_01220.
